Organism: Triticum turgidum
Source: MapMan bin assignment (PLAZA 5.0)

Genes assigned to this bin (21):
TRITD5Av1G210810, TRITD7Bv1G128920, TRITD1Bv1G123480, TRITD6Av1G169870, TRITD6Bv1G155940, TRITD7Av1G035910, TRITD3Bv1G195540, TRITD7Av1G171100, TRITD3Av1G064520, TRITD4Bv1G037540, TRITD7Bv1G137920, TRITD3Av1G213020, TRITD4Av1G169440, TRITD2Bv1G003130, TRITD5Bv1G207200, TRITD3Bv1G069860, TRITD1Av1G128070, TRITD1Av1G181870, TRITD2Av1G002640, TRITD7Av1G182990, TRITD1Bv1G168720

MapMan bin: Vesicle trafficking > endocytic trafficking > ubiquitylated cargo adaptation > ubiquitin adaptor protein (TOL)
Identifier: 22.4.3.1
Parent bin: Vesicle trafficking > endocytic trafficking > ubiquitylated cargo adaptation
